Organism: Camelina sativa
Source: PlantRegMap
Method: promoter motif matches that lie in conserved elements or pass the FunTFBS conservation filter

Targets with a functional binding site (FunTFBS) (39):
Csa12g022780, Csa11g025090, Csa04g030600, Csa10g007150, Csa04g031220, Csa13g034060, Csa15g002870, Csa12g008610, Csa16g005770, Csa04g030650, Csa08g018330, Csa11g020310, Csa09g048050, Csa09g001280, Csa20g050410, Csa08g023890, Csa09g084150, Csa04g037420, Csa05g094160, Csa19g035920, Csa08g015910, Csa17g018490, Csa01g030370, Csa05g006980, Csa06g049710,
Csa09g079020, Csa16g008730, Csa04g061120, Csa07g050400, Csa05g083130, Csa14g016130, Csa16g041960, Csa13g028530, Csa15g018340, Csa08g015900, Csa13g001850, Csa09g098140, Csa04g026060, Csa07g023930

Regulon: Csa09g004780 targets
